Purine catabolism in Clostridiales incertae sedis nov ERR2221388
Subsystem of AGORA2 Clostridiales incertae sedis nov ERR2221388, a genome-scale metabolic model of Clostridiales incertae sedis nov ERR2221388, version 2.01. It holds 9 reactions and 13 genes.

- H2O + IMP → Inosine + phosphate in the cytosol. 5-Nucleotidase (IMP) (EC 3.1.3.5, 3.1.3.99), encoded by Clostridiales_incertae_sedis_nov_ERR2221388.RAST.CDS.1917 or (Clostridiales_incertae_sedis_nov_ERR2221388.RAST.CDS.1211 or Clostridiales_incertae_sedis_nov_ERR2221388.RAST.CDS.1735).
- Inosine + phosphate ⇌ Hypoxanthine + alpha-D-Ribose 1-phosphate in the cytosol. Purine-Nucleoside Phosphorylase (Inosine) (EC 2.4.2.1, 2.4.2.15), encoded by Clostridiales_incertae_sedis_nov_ERR2221388.RAST.CDS.3745.
- Deoxyinosine + phosphate ⇌ 2-Deoxy-D-ribose 1-phosphate + Hypoxanthine in the cytosol. Purine-Nucleoside Phosphorylase (Deoxyinosine) (EC 2.4.2.1, 2.4.2.4), encoded by Clostridiales_incertae_sedis_nov_ERR2221388.RAST.CDS.3745.
- 2-deoxyadenosine + phosphate ⇌ 2-Deoxy-D-ribose 1-phosphate + Adenine in the cytosol. Purine-Nucleoside Phosphorylase (Deoxyadenosine) (EC 2.4.2.1), encoded by Clostridiales_incertae_sedis_nov_ERR2221388.RAST.CDS.3745.
- Deoxyguanosine + phosphate ⇌ 2-Deoxy-D-ribose 1-phosphate + Guanine in the cytosol. Purine-Nucleoside Phosphorylase (Deoxyguanosine) (EC 2.4.2.1, 2.4.2.4), encoded by Clostridiales_incertae_sedis_nov_ERR2221388.RAST.CDS.3745.
- Guanosine + phosphate ⇌ Guanine + alpha-D-Ribose 1-phosphate in the cytosol. Purine-Nucleoside Phosphorylase (Guanosine) (EC 2.4.2.1, 2.4.2.15), encoded by Clostridiales_incertae_sedis_nov_ERR2221388.RAST.CDS.3745.
- 5-Phospho-alpha-D-ribose 1-diphosphate + Xanthine → Diphosphate + Xanthosine 5-phosphate in the cytosol. xanthine phosphoribosyltransferase (EC 2.4.2.22, 2.4.2.8), encoded by Clostridiales_incertae_sedis_nov_ERR2221388.RAST.CDS.288.
- GTP + H2O → GMP + H+ + Diphosphate in the cytosol. Guanosine 5-Triphosphate Pyrophosphohydrolase (EC 3.6.1.19), encoded by Clostridiales_incertae_sedis_nov_ERR2221388.RAST.CDS.2436.
- H2O + NAD+ + Xanthine → H+ + NADH + Urate in the cytosol. Xanthine:NAD+ Oxidoreductase (EC 1.17.1.4), encoded by (Clostridiales_incertae_sedis_nov_ERR2221388.RAST.CDS.2519 or Clostridiales_incertae_sedis_nov_ERR2221388.RAST.CDS.513 or Clostridiales_incertae_sedis_nov_ERR2221388.RAST.CDS.574 or Clostridiales_incertae_sedis_nov_ERR2221388.RAST.CDS.1151 or Clostridiales_incertae_sedis_nov_ERR2221388.RAST.CDS.3832 or Clostridiales_incertae_sedis_nov_ERR2221388.RAST.CDS.350 or Clostridiales_incertae_sedis_nov_ERR2221388.RAST.CDS.377) and (Clostridiales_incertae_sedis_nov_ERR2221388.RAST.CDS.2519 or Clostridiales_incertae_sedis_nov_ERR2221388.RAST.CDS.513 or Clostridiales_incertae_sedis_nov_ERR2221388.RAST.CDS.574 or Clostridiales_incertae_sedis_nov_ERR2221388.RAST.CDS.1151 or Clostridiales_incertae_sedis_nov_ERR2221388.RAST.CDS.3832 or Clostridiales_incertae_sedis_nov_ERR2221388.RAST.CDS.350 or Clostridiales_incertae_sedis_nov_ERR2221388.RAST.CDS.377).